One subsystem of Gut microbiome atlas model msp_0988, a genome-scale metabolic model of unclassified Oscillibacter (metagenomic species pangenome msp_0988): 6 reactions.
The model file names no subsystems; reactions are grouped by the subsystem or pathway that their identifiers have in BiGG, VMH, KEGG or MetaCyc, so a group may be only a fragment of its pathway.

1. glutathione hydralase (periplasmic), EC 2.3.2.2, 3.4.11.4
   H2O + GSH ⇌ L-Glutamate + Cys-Gly  (cytosol)

2. membrane alanyl aminopeptidase, EC 3.4.11.2, 3.4.11.1, 3.4.11.23, 3.4.13.3
   H2O + Cys-Gly ⇌ Glycine + L-Cysteine  (cytosol)

3. (5-Glutamyl)-peptide:amino-acid 5-glutamyltransferase, EC 2.3.2.2
   GSH + L-Amino acid ⇌ Cys-Gly + (5-L-Glutamyl)-L-amino acid  (cytosol)

4. S-adenosylmethioninamine:cadaverine 3-aminopropyltransferase, EC 2.5.1.16
   S-Adenosylmethioninamine + Cadaverine → H+ + 5-Methylthioadenosine + Aminopropylcadaverine  (cytosol)

5. 2'-deoxyribonucleoside-diphosphate:tryparedoxin-disulfide, EC 1.17.4.1
   H2O + 2'-Deoxyribonucleoside diphosphate + Tryparedoxin disulfide → 2 H+ + Ribonucleoside diphosphate + Tryparedoxin  (cytosol)

6. 2'-deoxyribonucleoside-diphosphate:trypanothione-disulfide, EC 1.17.4.1
   TSH + Ribonucleoside diphosphate → H2O + TSST + 2'-Deoxyribonucleoside diphosphate  (cytosol)

Subsystem: Glutathione metabolism